Citrate cycle (TCA cycle) - Myotis myotis (greater mouse-eared bat)
KEGG pathway mmyo00020
Organism: Myotis myotis (greater mouse-eared bat) (Eukaryotes > Animals > Mammals > Chiroptera)
Derived from the reference map by orthology, which does not show that the pathway is active here.
Class: Metabolism > Carbohydrate metabolism

## Citrate cycle (TCA cycle, Krebs cycle) (module M00009, complete in this genome)
1) Acetyl-CoA + Oxaloacetate <=> Citrate. Citrate + CoA <=> Acetyl-CoA + H2O + Oxaloacetate (R00351, EC 2.3.3.1). Catalysed by citrate synthase: CS (118651785).
2) Citrate <=> Isocitrate. Citrate <=> cis-Aconitate + H2O (R01325, EC 4.2.1.3). Catalysed by aconitate hydratase: ACO2 (118649582), ACO1 (118667614), 118670328. Then: Isocitrate <=> cis-Aconitate + H2O (R01900, EC 4.2.1.3). Catalysed by aconitate hydratase: ACO2, ACO1, 118670328. Alternatively: Citrate <=> Isocitrate (R01324, EC 4.2.1.3). Catalysed by aconitate hydratase: ACO2, ACO1, 118670328.
3) Isocitrate => 2-Oxoglutarate. Isocitrate + NADP+ <=> Oxalosuccinate + NADPH + H+ (R01899, EC 1.1.1.42). Catalysed by isocitrate dehydrogenase: IDH1 (118661213), IDH2 (118679247). Then: Oxalosuccinate <=> 2-Oxoglutarate + CO2 (R00268, EC 1.1.1.42). Catalysed by isocitrate dehydrogenase: IDH1, IDH2. Alternatively: Isocitrate + NADP+ <=> 2-Oxoglutarate + CO2 + NADPH + H+ (R00267, EC 1.1.1.42). Catalysed by isocitrate dehydrogenase: IDH1, IDH2. Alternatively: Isocitrate + NAD+ <=> 2-Oxoglutarate + CO2 + NADH + H+ (R00709, EC 1.1.1.41). Catalysed by isocitrate dehydrogenase (NAD+): IDH3G (118653946), 118659239, IDH3B (118662827), IDH3A (118679056).
4) 2-Oxoglutarate + Enzyme N6-(lipoyl)lysine => [Dihydrolipoyllysine-residue succinyltransferase] S-succinyldihydrolipoyllysine. 2-Oxoglutarate + Thiamin diphosphate <=> 3-Carboxy-1-hydroxypropyl-ThPP + CO2 (R00621, EC 1.2.4.2). Catalysed by 2-oxoglutarate dehydrogenase E1 component: OGDH (118665870), OGDHL (118679362). Then: 3-Carboxy-1-hydroxypropyl-ThPP + Enzyme N6-(lipoyl)lysine <=> [Dihydrolipoyllysine-residue succinyltransferase] S-succinyldihydrolipoyllysine + Thiamin diphosphate (R03316, EC 1.2.4.2). Catalysed by 2-oxoglutarate dehydrogenase E1 component: OGDH, OGDHL. Alternatively: 2-Oxoglutarate + Enzyme N6-(lipoyl)lysine <=> [Dihydrolipoyllysine-residue succinyltransferase] S-succinyldihydrolipoyllysine + CO2 (R01700, EC 1.2.4.2). Catalysed by 2-oxoglutarate dehydrogenase E1 component: OGDH, OGDHL.
5) [Dihydrolipoyllysine-residue succinyltransferase] S-succinyldihydrolipoyllysine <=> Succinyl-CoA + Enzyme N6-(dihydrolipoyl)lysine. Succinyl-CoA + Enzyme N6-(dihydrolipoyl)lysine <=> CoA + [Dihydrolipoyllysine-residue succinyltransferase] S-succinyldihydrolipoyllysine (R02570, EC 2.3.1.61). Catalysed by 2-oxoglutarate dehydrogenase E2 component (dihydrolipoamide succinyltransferase): DLST (118658128), 118674021.
6) Enzyme N6-(dihydrolipoyl)lysine <=> Enzyme N6-(lipoyl)lysine. Enzyme N6-(dihydrolipoyl)lysine + NAD+ <=> Enzyme N6-(lipoyl)lysine + NADH + H+ (R07618, EC 1.8.1.4). Catalysed by dihydrolipoyl dehydrogenase: DLD (118665986).
7) Succinyl-CoA <=> Succinate. GTP + Succinate + CoA <=> GDP + Orthophosphate + Succinyl-CoA (R00432, EC 6.2.1.4). Catalysed by succinyl-CoA synthetase alpha subunit: SUCLG1 (118669385); succinyl-CoA synthetase beta subunit: SUCLA2 (118650121), SUCLG2 (118667905). Alternatively: ITP + Succinate + CoA <=> IDP + Orthophosphate + Succinyl-CoA (R00727, EC 6.2.1.4). Catalysed by succinyl-CoA synthetase alpha subunit: SUCLG1; succinyl-CoA synthetase beta subunit: SUCLA2, SUCLG2.
8) Succinate <=> Fumarate. Quinone + Succinate <=> Hydroquinone + Fumarate (R02164, EC 1.3.5.1). Catalysed by succinate dehydrogenase (ubiquinone) flavoprotein subunit: SDHA (118655921); succinate dehydrogenase (ubiquinone) iron-sulfur subunit: 118670565, SDHB (118676311); succinate dehydrogenase (ubiquinone) cytochrome b560 subunit: SDHC (118672944); succinate dehydrogenase (ubiquinone) membrane anchor subunit: SDHD (118664349).
9) Fumarate <=> (S)-Malate. (S)-Malate <=> Fumarate + H2O (R01082, EC 4.2.1.2). Catalysed by fumarate hydratase, class II: FH (118678831).
10) (S)-Malate <=> Oxaloacetate. (S)-Malate + NAD+ <=> Oxaloacetate + NADH + H+ (R00342, EC 1.1.1.37). Catalysed by malate dehydrogenase: MDH1 (118668948); malate dehydrogenase: MDH2 (118656408).

## Pyruvate oxidation, pyruvate => acetyl-CoA (module M00307, complete in this genome)
1) Pyruvate + Thiamin diphosphate => 2-(alpha-Hydroxyethyl)thiamine diphosphate. Pyruvate + Thiamin diphosphate <=> 2-(alpha-Hydroxyethyl)thiamine diphosphate + CO2 (R00014, EC 1.2.4.1). Catalysed by pyruvate dehydrogenase E1 component subunit alpha: PDHA1 (118653930), PDHA2 (118655527); pyruvate dehydrogenase E1 component subunit beta: PDHB (118667939).
2) 2-(alpha-Hydroxyethyl)thiamine diphosphate + Enzyme N6-(lipoyl)lysine <=> [Dihydrolipoyllysine-residue acetyltransferase] S-acetyldihydrolipoyllysine + Thiamin diphosphate (R03270, EC 1.2.4.1). Catalysed by pyruvate dehydrogenase E1 component subunit alpha: PDHA1, PDHA2; pyruvate dehydrogenase E1 component subunit beta: PDHB.
3) [Dihydrolipoyllysine-residue acetyltransferase] S-acetyldihydrolipoyllysine <=> Acetyl-CoA + Enzyme N6-(dihydrolipoyl)lysine. Acetyl-CoA + Enzyme N6-(dihydrolipoyl)lysine <=> CoA + [Dihydrolipoyllysine-residue acetyltransferase] S-acetyldihydrolipoyllysine (R02569, EC 2.3.1.12). Catalysed by pyruvate dehydrogenase E2 component (dihydrolipoyllysine-residue acetyltransferase): DLAT (118664346).
* Alternative to steps 1-3: Pyruvate => Acetyl-CoA. Pyruvate + CoA + NAD+ <=> Acetyl-CoA + CO2 + NADH + H+ (R00209, EC 1.2.1.104). Catalysed by pyruvate dehydrogenase E1 component subunit alpha: PDHA1, PDHA2; pyruvate dehydrogenase E1 component subunit beta: PDHB; dihydrolipoyl dehydrogenase: DLD; pyruvate dehydrogenase E2 component (dihydrolipoyllysine-residue acetyltransferase): DLAT.
4) Enzyme N6-(dihydrolipoyl)lysine <=> Enzyme N6-(lipoyl)lysine. Reaction R07618 (DLD), as in step 6 of module M00009.

## Further reactions
* Acetyl-CoA + Oxaloacetate <=> Citrate. ATP + Citrate + CoA <=> ADP + Orthophosphate + Acetyl-CoA + Oxaloacetate (R00352, EC 2.3.3.8). Catalysed by ATP citrate (pro-S)-lyase: ACLY (118671528).
* Oxaloacetate => Phosphoenolpyruvate. GTP + Oxaloacetate <=> GDP + Phosphoenolpyruvate + CO2 (R00431, EC 4.1.1.32). Catalysed by phosphoenolpyruvate carboxykinase (GTP): PCK1 (118663538), PCK2 (118678882).
* Oxaloacetate => Phosphoenolpyruvate. ITP + Oxaloacetate <=> IDP + Phosphoenolpyruvate + CO2 (R00726, EC 4.1.1.32). Catalysed by phosphoenolpyruvate carboxykinase (GTP): PCK1, PCK2.
* Pyruvate => Oxaloacetate. ATP + Pyruvate + HCO3- <=> ADP + Orthophosphate + Oxaloacetate (R00344, EC 6.4.1.1). Catalysed by pyruvate carboxylase: PC (118665238).

## Modules complete in this genome
* Citrate cycle, first carbon oxidation, oxaloacetate => 2-oxoglutarate (M00010)
* Citrate cycle, second carbon oxidation, 2-oxoglutarate => oxaloacetate (M00011)
* Gluconeogenesis, oxaloacetate => fructose-6P (M00003)
* Citrate cycle (TCA cycle, Krebs cycle) (M00009)
* Pyruvate oxidation, pyruvate => acetyl-CoA (M00307)
